EMBL GEMs Bacillus circulans NBRC 13626, a genome-scale metabolic model of Bacillus circulans NBRC 13626: subsystems with one or two reactions
The model file names no subsystems; reactions are grouped by the subsystem or pathway that their identifiers have in BiGG, VMH, KEGG or MetaCyc, so a group may be only a fragment of its pathway.

- ATP + 2 H+ + 2-Dehydro-D-gluconate → ADP + 6-Phospho-2-dehydro-D-gluconate in the cytosol. Dehydrogluconokinase (EC 2.7.1.13), encoded by FOC77_RS24710 [WP_061796953_1].
- NADPH + 6-Phospho-2-dehydro-D-gluconate ⇌ 6-Phospho-D-gluconate + 2 H+ + NADP+ in the cytosol. Phosphogluconate 2 dehydrogenase (EC 1.1.1.43), no gene assigned.
Subsystem: Glycolysis

- 2-Oxoglutarate + H+ + Isochorismate → 2-Succinyl-6-hydroxy-2,4-cyclohexadiene-1-carboxylate + CO2 + Pyruvate in the cytosol. 2 succinyl 6 hydroxy 2 4 cyclohexadiene 1 carboxylate synthase (EC 2.2.1.9, 2.5.1.64, 4.1.1.71), encoded by menD [WP_047944545_1].
Subsystem: Ubiquinone and other terpenoid-quinone biosynthesis

- H+ [periplasm] + 3 Hydroxyphenylacetic acid [periplasm] → H+ [cytosol] + 3 Hydroxyphenylacetic acid [cytosol]. HPA permease, encoded by FOC77_RS08010 [WP_061797382_1].
- H+ + NADH + O2 + 3 Hydroxyphenylacetic acid → H2O + NAD+ + 3-4-Dihydroxyphenylacetate in the cytosol. HPA monooxygenase (EC 1.14.14.9), no gene assigned.
Subsystem: Aromatic Acid Breakdown

- 5-Carboxymethyl-2-hydroxymuconate → 5-Carboxy-2-oxohept-3-enedioate in the cytosol. 5 carboxymethyl 2 hydroxymuconate delta isomerase (EC 5.3.3.10), no gene assigned.
- 2-Hydroxyhepta-2-4-dienedioate ⇌ 2-Oxohept-3-ene-1,7-dioate in the cytosol. 2-hydroxyhepta-2,4-diene-1,7-dioate isomerase, encoded by FOC77_RS07335 [WP_061797488_1].
Subsystem: Tyrosine metabolism

- Crotonoyl-CoA + H+ + NADH → Butanoyl-CoA + NAD+ in the cytosol. Acyl-CoA dehydrogenase (butanoyl-CoA) (EC 1.3.99.2), encoded by FOC77_RS20110 [WP_061799083_1] or WP_082810050.1.
- ATP + CoA + Tetradecanoate (n-C14:0) → AMP + Diphosphate + Tetradecanoyl-CoA (n-C14:0CoA) in the cytosol. Fatty acid  CoA ligase  tetradecanoate, encoded by FOC77_RS18645 [WP_047941923_1].
Subsystem: Fatty Acid Degradation

- Acyl carrier protein + H2O → Apoprotein + H+ + Pantetheine 4'-phosphate in the cytosol. [acyl-carrier-protein] phosphodiesterase (EC 3.1.4.14), encoded by FOC77_RS01955 [WP_061800665_1].
Subsystem: Vitamins & Cofactor Biosynthesis

- ATP + CoA + Propionate (n-C3:0) → AMP + Propanoyl-CoA + Diphosphate in the cytosol. Acetyl-CoA synthase (propionate) (EC 6.2.1.17), encoded by acsA [WP_061797056_1].
Subsystem: Propanoate metabolism

- Acetyl phosphate + H2O → Acetate + H+ + Phosphate in the cytosol. Acylphosphatase (2) (EC 3.6.1.7), encoded by FOC77_RS04285 [WP_061799910_1].
Subsystem: Pyruvate Met

- 5-amino-1-(5-phospho-D-ribosyl)imidazole + ATP + CO2 + H2O → 5-amino-1-(5-phospho-D-ribosyl)imidazole-4-carboxylate + ADP + 2 H+ + Phosphate in the cytosol. Phosphoribosylaminoimidazole carboxylase  ATP dependent, encoded by WP_047944725.1 and purE [WP_061801301_1].
Subsystem: Purine metabolism (De novo)

- 2-Oxoglutarate + D-Alanine ⇌ D-Glutamate + Pyruvate in the cytosol. D-alanine transaminase (EC 2.6.1.21), encoded by dat [WP_047944507_1].
Subsystem: Stickland Reaction

- D-Glyceraldehyde + H+ + NADPH → Glycerol + NADP+ in the cytosol. Alcohol dehydrogenase  glycerol  NADP (EC 1.1.1.72), encoded by WP_047944246.1 or FOC77_RS18855 [WP_061798793_1].
- D-Glyceraldehyde + H2O + NAD+ → (R)-Glycerate + 2 H+ + NADH in the cytosol. D-Glyceraldehyde dehydrogenase (EC 1.2.1.3), encoded by FOC77_RS22740 [WP_047942072_1].
Subsystem: Glycerolipid metabolism

- Formaldehyde + H2O + NAD+ → Formate + 2 H+ + NADH in the cytosol. Aldehyde dehydrogenase  formaldehyde  NAD (EC 1.2.1.46), encoded by FOC77_RS22740 [WP_047942072_1] or FOC77_RS20885 [WP_061800397_1].
Subsystem: Redox Metabolism

- Chorismate + Ammonium → Anthranilate + H+ + H2O + Pyruvate in the cytosol. Anthranilate synthase 2 (EC 4.1.3.27), encoded by trpE [WP_047940586_1] and FOC77_RS14545 [WP_047940587_1].
Subsystem: Phenylalanine, tyrosine and tryptophan biosynthesis

- Adenosine 5'-phosphosulfate + Reduced thioredoxin → AMP + 2 H+ + Sulfite + Oxidized thioredoxin in the cytosol. Adenosine 5'-phosphosulfate reductase; (EC 1.8.4.10), encoded by FOC77_RS02045 [WP_061801266_1].
- 2 Reduced glutathione + Thiosulfate ⇌ Oxidized glutathione + Hydrogen sulfide + Sulfite in the cytosol. Thiosulfate Reductase (EC 2.8.1.3), no gene assigned.
Subsystem: Sulfur metabolism

- Betaine aldehyde + H2O + NAD+ → Glycine betaine + 2 H+ + NADH in the cytosol. Betaine-aldehyde dehydrogenase (EC 1.2.1.8), encoded by FOC77_RS20535 [WP_061800328_1].
- Glycine + H+ + Lipoylprotein → CO2 + S Aminomethyldihydrolipoylprotein in the cytosol. Glycine-cleavage complex (EC 1.4.4.2), encoded by gcvPB [WP_047941169_1] and gcvPA [WP_047941170_1].
Subsystem: Glycine, serine and threonine metabolism

- NAD+ + Benzyl alcohol ⇌ H+ + NADH + Benzaldehyde in the cytosol. Benzyl alcohol dehydrogenase (EC 1.1.1.90), encoded by FOC77_RS04655 [WP_061801255_1].
- H2O + NAD+ + Benzaldehyde → 2 H+ + NADH + Benzoate in the cytosol. Benzaldehyde dehydrogenase (EC 1.2.1.29), no gene assigned.
Subsystem: Aromatic Compound degradation

- Choline + FAD → Betaine aldehyde + FADH2 in the cytosol. Choline dehydrogenase  FAD dependent (EC 1.1.99.1), no gene assigned.
Subsystem: Other function

- D-Alanine + H2O + O2 → Hydrogen peroxide + Ammonium + Pyruvate in the cytosol. D amino acid oxidase (EC 1.4.3.3), encoded by thiO [WP_061801292_1].
Subsystem: Other Amino Acid Metabolism

- 2-Dehydro-3-deoxy-D-gluconate [extracellular space] + H+ [extracellular space] ⇌ 2-Dehydro-3-deoxy-D-gluconate [cytosol] + H+ [cytosol]. 2-dehydro-3-deoxy-D-gluconate transport via proton symport, reversible, encoded by FOC77_RS09145 [WP_047941563_1].
- H+ [extracellular space] + D-Sorbitol [extracellular space] → H+ [cytosol] + D-Sorbitol [cytosol]. D sorbitol transport in via proton symport, encoded by FOC77_RS03205 [WP_047943374_1].
Subsystem: Secondary transporters

- Dihydroneopterin → Glycolaldehyde + 2 Amino 4 hydroxy 6 hydroxymethyl 7 8 dihydropteridine in the cytosol. Dihydroneopterin aldolase, encoded by folB [WP_047944404_1].
- 4-Aminobenzoate + 2 Amino 4 hydroxy 6 hydroxymethyl 7 8 dihydropteridine → Dihydropteroate + H2O in the cytosol. Dihydropteroate synthase, encoded by folP [WP_061801112_1].
Subsystem: Folate biosynthesis

- 5,6-dihydrouracil + H2O → H+ + N-Carbamoyl-beta-alanine in the cytosol. Dihydropyrimidinase (5,6-dihydrouracil) (EC 3.5.2.2), encoded by FOC77_RS09030 [WP_061799660_1].
- 2 H+ + H2O + N-Carbamoyl-beta-alanine → Beta-Alanine + CO2 + Ammonium in the cytosol. B-ureidopropionase (EC 3.5.1.6), encoded by WP_061799400.1.
Subsystem: Pyrimidine catabolism

- GTP + 3 H2O → Formate + 2 H+ + Diphosphate + 2 5 Diamino 6 hydroxy 4 5 phosphoribosylamino pyrimidine in the cytosol. GTP cyclohydrolase II, encoded by FOC77_RS19700 [WP_047942195_1] or WP_082810049.1.
- H+ + H2O + 2 5 Diamino 6 hydroxy 4 5 phosphoribosylamino pyrimidine → 5-Amino-6-(5'-phosphoribosylamino)uracil + Ammonium in the cytosol. Diaminohydroxyphosphoribosylaminopyrimidine deaminase, encoded by ribD [WP_061799018_1].
Subsystem: Riboflavin metabolism

- Farnesyl diphosphate + 7 Isopentenyl diphosphate → 7 Diphosphate + All trans Decaprenyl diphosphate in the cytosol. Decaprenyl synthase (EC 2.5.1.91), no gene assigned.
- Isopentenyl diphosphate + All trans Decaprenyl diphosphate → Diphosphate + Undecaprenyl diphosphate in the cytosol. Undecaprenyl-diphosphate synthase, encoded by FOC77_RS10860 [WP_047940029_1].
Subsystem: Polyprenyl Metabolism

- O2 + Taurine + Flavin mononucleotide reduced → FMN + H+ + H2O + Sulfite + Aminoacetaldehyde in the cytosol. FMN dependent monooxygenase  taurine, no gene assigned.
- 4 H+ + 3 NADPH + Sulfite → 3 H2O + Hydrogen sulfide + 3 NADP+ in the cytosol. Sulfite reductase  NADPH2 (EC 1.8.1.2), encoded by FOC77_RS02025 [WP_061801270_1] or cysI [WP_061801271_1].
Subsystem: Phosphate and sulfur

- 2 Fe3+ [extracellular space] + Ubiquinol [cytosol] → 2 Fe2+ [extracellular space] + 2 H+ [extracellular space] + Ubiquinone [cytosol]. Quinon:iron(III) oxidoreductase, no gene assigned.
- 2 H2 + NADP+ + Ferredoxin (oxidized form 4:2) ⇌ 3 H+ + NADPH + Ferredoxin (reduced form 4:2) in the cytosol. Ferredoxin NADPH linked hydrogenase, no gene assigned.
Subsystem: Energy Metabolism

- 5,6,7,8-Tetrahydrofolate + S Aminomethyldihydrolipoylprotein → 5,10-Methylenetetrahydrofolate + Ammonium + Dihydrolipolprotein in the cytosol. Glycine cleavage complex (EC 2.1.2.10), encoded by gcvT [WP_061798497_1].
Subsystem: One carbon pool by folate

- Acetyl-CoA + 20 H+ + 7 Malonyl-CoA + 14 NADPH → 7 CO2 + 8 CoA + 6 H2O + Hexadecanoate (n-C16:0) + 14 NADP+ in the cytosol. B-ketoacyl synthetase (palmitate, n-C16:0) (EC 2.3.1.85), encoded by fabD [WP_047939966_1] and fabG [WP_047939967_1] and fabF [WP_047942462_1] and fabZ [WP_047942697_1] and fabL [WP_047944930_1] and FOC77_RS04745 [WP_061801246_1].
Subsystem: Fatty acid elongation

- Potassium [cytosol] + H+ [extracellular space] → H+ [cytosol] + Potassium [extracellular space]. Potassium transport out via proton antiport, encoded by FOC77_RS19810 [WP_047942218_1] or FOC77_RS19815 [WP_047942219_1] or FOC77_RS19820 [WP_047942221_1] or FOC77_RS19830 [WP_047942223_1] or mnhG [WP_047942224_1] or FOC77_RS19805 [WP_061799051_1].
Subsystem: Channel-type facilitator

- D-Glucose 6-phosphate → 1D-myo-Inositol 1-phosphate in the cytosol. Myo Inositol 1 phosphate synthase (EC 5.5.1.4), no gene assigned.
Subsystem: Inositol phosphate metabolism

- CoA + NAD+ + Propanal ⇌ H+ + NADH + Propanoyl-CoA in the cytosol. Methylmalonate-semialdehyde dehydrogenase (propanol) (EC 1.2.1.87), encoded by iolA [WP_047941470_1].
Subsystem: 1 2 Propanediol Catabolism

- CoA + Malonate semialdehyde + NAD+ → Acetyl-CoA + CO2 + NADH in the cytosol. Methylmalonate-semialdehyde dehydrogenase (malonic semialdehyde) (EC 1.2.1.27), encoded by iolA [WP_047941470_1].
Subsystem: Inositol Metabolism

- H+ + 5,10-Methylenetetrahydrofolate + 2 NADH + Ferredoxin (oxidized form 4:2) ⇌ 5-Methyltetrahydrofolate + 2 NAD+ + Ferredoxin (reduced form 4:2) in the cytosol. 5,10-methylenetetrahydrofolate reductase (Ferredoxin) Electron bifurcating, no gene assigned.
Subsystem: Wood Ljungadhl Pathway

- H+ + Nicotinate + 5-Phospho-alpha-D-ribose 1-diphosphate → Nicotinate D-ribonucleotide + Diphosphate in the cytosol. NAPRTase (EC 2.4.2.11), encoded by FOC77_RS13095 [WP_061798866_1].
Subsystem: Nicotinate and nicotinamide metabolism

- ATP + H2O → ADP + H+ + Phosphate in the cytosol. Nucleoside-triphosphatase (ATP) (EC 3.6.4.9), encoded by rsgA [WP_047939958_1] or dnaK [WP_047941310_1] or FOC77_RS14875 [WP_061796320_1] or ftsH [WP_061801118_1].
- ATP + H2O → ADP + H+ + Phosphate in the cytosol. ATP maintenance requirement (EC 3.6.1.15, 3.6.1.3, 3.6.1.5), spontaneous (no gene).
Subsystem: Biomass and maintenance functions

- H+ + Oxalate → CO2 + Formate in the cytosol. Oxalate decarboxylase (EC 4.1.1.2), encoded by FOC77_RS11560 [WP_047940150_1].
Subsystem: Photorespiration/Glyoxylate Degredation

- H+ + Pyruvate + Lipoamide → CO2 + S-Acetyldihydrolipoamide in the cytosol. Pyruvate dehydrogenase (lipoamide) (EC 1.2.4.1), no gene assigned.
- CoA + S-Acetyldihydrolipoamide ⇌ Acetyl-CoA + Dihydrolipoamide in the cytosol. Pyruvate dehydrogenase (dihydrolipoamide) reversible (EC 2.3.1.12), no gene assigned.
Subsystem: Gluconeogenesis

- NAD+ + Dihydrolipoamide → H+ + NADH + Lipoamide in the cytosol. Pyruvate dehydrogenase (dihydrolipoamide dehydrogenase) reversible (EC 1.8.1.4), encoded by lpdA [WP_047942998_1].
Subsystem: TCA cycle

- H+ [extracellular space] + Phenylpropanoate [extracellular space] ⇌ H+ [cytosol] + Phenylpropanoate [cytosol]. 3-phenylpropionate transport via proton symport, reversible, encoded by FOC77_RS00115 [WP_061797135_1].
Subsystem: Putative Transporters

- 399 H2O + Pullulan (n=1200 repeat units, alpha-1,4 and alph-1,6 bounds) → 400 Maltotriose in the extracellular space. Pullulane hydrolysis by alpha-1,6 pullulanase and ?, encoded by pulA [WP_061798798_1].
Subsystem: Starch metabolism

- O2 + Pyridoxine → Hydrogen peroxide + Pyridoxal in the cytosol. Pyridoxine oxidase (EC 1.4.3.5), no gene assigned.
Subsystem: Vitamin B6 metabolism

- H2O + Raffinose → D-Fructose + Melibiose in the cytosol. Raffinose hydrolyzing enzyme (EC 3.2.1.26), encoded by FOC77_RS14125 [WP_061796158_1].
Subsystem: Raffinose Metabolism

- ATP + H+ + Sulfate → Adenosine 5'-phosphosulfate + Diphosphate in the cytosol. Sulfate adenylyltransferase (EC 2.7.7.4), encoded by sat [WP_061801263_1].
Subsystem: Nucleotides

- Phosphoenolpyruvate [cytosol] + D-Sorbitol [extracellular space] → Pyruvate [cytosol] + D-Sorbitol 6-phosphate [cytosol]. D-sorbitol transport via PEP:Pyr PTS, no gene assigned.
Subsystem: PEP-dependent transporter

- D-Fructose 6-phosphate + UDPglucose → H+ + Sucrose 6-phosphate + UDP in the cytosol. Sucrose phosphate synthase (EC 2.4.1.14), encoded by FOC77_RS23425 [WP_061799518_1].
Subsystem: Glycogen and sucrose metabolism

- H+ + NADPH + Succinyl-CoA ⇌ CoA + NADP+ + Succinic semialdehyde in the cytosol. Succinyl-coA reductase (NADPH) (EC 1.2.1.76), encoded by FOC77_RS21530 [WP_082810024_1].
Subsystem: Oxidoreduction of electron transfer metabolites

- DTDP-L-rhamnose + NADP+ ⇌ DTDP-4-dehydro-6-deoxy-L-mannose + H+ + NADPH in the cytosol. DTDP-4-dehydrorhamnose reductase (EC 1.1.1.133), encoded by rfbD [WP_061798109_1].
Subsystem: Lipopolysaccharide biosynthesis

- Hydrogen peroxide + Reduced thioredoxin → 2 H2O + Oxidized thioredoxin in the cytosol. Hydrogen peroxide reductase (thioredoxin) (EC 1.11.1.16), encoded by (FOC77_RS14415 [WP_047940612_1] and ahpC [WP_047940949_1]) or (trxA [WP_047941926_1] and bcp [WP_061800641_1]).
Subsystem: Cofactor and Prosthetic Group Metabolism

- L-Threonine → Acetaldehyde + Glycine in the cytosol. Threonine aldolase (EC 4.1.2.5), encoded by FOC77_RS08245 [WP_061800301_1].
Subsystem: Glycine, serine, alanine, and threonine metabolism

- H2O + Thiamin → 4-Amino-5-hydroxymethyl-2-methylpyrimidine + 4-Methyl-5-(2-hydroxyethyl)-thiazole + H+ in the cytosol. Thiaminase (EC 3.5.99.2), encoded by tenA [WP_047941041_1].
Subsystem: Thiamine metabolism

- 2-Oxoglutarate + L-Tryptophan ⇌ L-Glutamate + Indolepyruvate in the cytosol. Tryptophan transaminase (EC 2.6.1.27), encoded by pdxR [WP_061798379_1] or FOC77_RS20445 [WP_061799154_1] or pdxR [WP_061800522_1] or FOC77_RS04160 [WP_082138299_1].
Subsystem: Tryptophan metabolism